Pathway: Sulfur metabolism - Cupriavidus pinatubonensis JMP134
KEGG pathway reu00920
Organism: Cupriavidus pinatubonensis JMP134 (Prokaryotes > Bacteria > Betaproteobacteria > Cupriavidus)
Derived from the reference map by orthology, which does not show that the pathway is active here.
Class: Metabolism > Energy metabolism

Assimilatory sulfate reduction, sulfate => H2S (module M00176, complete in this genome)
(1) Sulfate <=> Adenylyl sulfate. ATP + Sulfate <=> Diphosphate + Adenylyl sulfate (R00529, EC 2.7.7.4). Catalysed by bifunctional enzyme CysN/CysC: Reut_A1530; sulfate adenylyltransferase subunit 1: Reut_A2692; sulfate adenylyltransferase subunit 2: Reut_A1531, Reut_A2693.
(2) Adenylyl sulfate => 3'-Phosphoadenylyl sulfate. ATP + Adenylyl sulfate <=> ADP + 3'-Phosphoadenylyl sulfate (R00509, EC 2.7.1.25). Catalysed by adenylylsulfate kinase: Reut_A0739; bifunctional enzyme CysN/CysC: Reut_A1530.
(3) 3'-Phosphoadenylyl sulfate => Sulfite. Thioredoxin + 3'-Phosphoadenylyl sulfate <=> Thioredoxin disulfide + Sulfite + Adenosine 3',5'-bisphosphate (R02021, EC 1.8.4.8). Catalysed by phosphoadenosine phosphosulfate reductase: Reut_A2694.
(4) Sulfite <=> Hydrogen sulfide. Hydrogen sulfide + 3 NADP+ + 3 H2O <=> Sulfite + 3 NADPH + 3 H+ (R00858, EC 1.8.1.2). Catalysed by sulfite reductase (NADPH) flavoprotein alpha-component: Reut_B5165, Reut_B5211; sulfite reductase (NADPH) hemoprotein beta-component: Reut_A2696, Reut_B3940.

Cysteine biosynthesis, serine => cysteine (module M00021, complete in this genome)
(1) L-Serine => O-Acetyl-L-serine. L-Serine + Acetyl-CoA <=> O-Acetyl-L-serine + CoA (R00586, EC 2.3.1.30). Catalysed by serine O-acetyltransferase: Reut_A1117.
(2) O-Acetyl-L-serine + Hydrogen sulfide => L-Cysteine. O-Acetyl-L-serine + Hydrogen sulfide <=> L-Cysteine + Acetate (R00897, EC 2.5.1.47). Catalysed by cysteine synthase: Reut_A1804, Reut_B4743.

Dimethylsulfoniopropionate (DMSP) degradation, demethylation pathway, DMSP => methanethiol (module M00990, partly present)
(1) S,S-Dimethyl-beta-propiothetin => 3-(Methylthio)propanoate. Reaction R10333. No gene is listed for this step.
(2) 3-(Methylthio)propanoate => 3-(Methylthio)propanoyl-CoA. ATP + 3-(Methylthio)propanoate + CoA <=> AMP + Diphosphate + 3-(Methylthio)propanoyl-CoA (R10820, EC 6.2.1.44). Catalysed by 3-(methylthio)propionyl---CoA ligase: Reut_A1398, Reut_A3283, Reut_B4308, Reut_C5939, Reut_C6109, Reut_C6424.
(3) 3-(Methylthio)propanoyl-CoA => 3-(Methylthio)acryloyl-CoA. 3-(Methylthio)propanoyl-CoA + Acceptor <=> 3-(Methylthio)acryloyl-CoA + Reduced acceptor (R11130, EC 1.3.99.41). Catalysed by 3-(methylsulfanyl)propanoyl-CoA dehydrogenase: Reut_A0446, Reut_A2140, Reut_A2548, Reut_C6368.
(4) 3-(Methylthio)acryloyl-CoA => Methanethiol + Acetaldehyde. 3-(Methylthio)acryloyl-CoA + 2 H2O <=> Acetaldehyde + Methanethiol + CoA + CO2 (R10936, EC 4.2.1.155). Catalysed by (methylthio)acryloyl-CoA hydratase: Reut_B4798, Reut_B5283.

Further reactions
- Thiosulfate => Tetrathionate. 2 Thiosulfate + 2 Ferricytochrome c <=> Tetrathionate + 2 Ferrocytochrome c (R00029, EC 1.8.2.2). Catalysed by thiosulfate dehydrogenase: Reut_A1188.
- Thiosulfate => Sulfate. Thiosulfate + 5 H2O + 8 Ferricytochrome c <=> 2 Sulfate + 8 Ferrocytochrome c + 10 H+ (R10151). Catalysed by L-cysteine S-thiosulfotransferase: Reut_A3252; L-cysteine S-thiosulfotransferase: Reut_A3251; S-sulfosulfanyl-L-cysteine sulfohydrolase: Reut_A3249; sulfane dehydrogenase subunit SoxC: Reut_A3258; sulfur-oxidizing protein SoxY: Reut_A3255; sulfur-oxidizing protein SoxZ: Reut_A3254; S-disulfanyl-L-cysteine oxidoreductase SoxD: Reut_A3257.
- Hydrogen sulfide => Sulfur. Hydrogen sulfide + 2 Ferricytochrome c <=> Sulfur + 2 Ferrocytochrome c + 2 H+ (R09499, EC 1.8.2.3). Catalysed by sulfide dehydrogenase [flavocytochrome c] flavoprotein chain: Reut_A3261; cytochrome subunit of sulfide dehydrogenase: Reut_A3262.
- Sulfite => Sulfate. Sulfite + H2O + 2 Ferricytochrome c <=> Sulfate + 2 Ferrocytochrome c + 2 H+ (R00528, EC 1.8.2.1). Catalysed by sulfite dehydrogenase (cytochrome) subunit A: Reut_A3083.
- O-Succinyl-L-homoserine + Hydrogen sulfide => Succinate + L-Homocysteine. O-Succinyl-L-homoserine + Hydrogen sulfide <=> L-Homocysteine + Succinate (R01288, EC 2.5.1.-). Catalysed by O-succinylhomoserine sulfhydrylase: Reut_A2298.
- Hydrogen sulfide => Polysulfide. n Hydrogen sulfide + n Quinone <=> Polysulfide + n Hydroquinone (R10152, EC 1.8.5.4). Catalysed by sulfide:quinone oxidoreductase: Reut_B3588.
- Methanethiol => Hydrogen sulfide. Methanethiol + Oxygen + H2O <=> Hydrogen sulfide + Formaldehyde + Hydrogen peroxide (R01851, EC 1.8.3.4). Catalysed by methanethiol oxidase: Reut_B5039.
- Thiosulfate => Sulfite. Thiosulfate + Cyanide ion <=> Sulfite + Thiocyanate (R01931, EC 2.8.1.1). Catalysed by thiosulfate/3-mercaptopyruvate sulfurtransferase: Reut_A0877, Reut_A1183.
- L-Homoserine => O-Succinyl-L-homoserine. Succinyl-CoA + L-Homoserine <=> CoA + O-Succinyl-L-homoserine (R01777, EC 2.3.1.46). Catalysed by homoserine O-acetyltransferase/O-succinyltransferase: Reut_A0186.
- Alkanesulfonate => Sulfite. Alkanesulfonate + Reduced FMN + Oxygen <=> Aldehyde + FMN + Sulfite + H2O (R07210, EC 1.14.14.5). Catalysed by FMN reductase: Reut_A2705; alkanesulfonate monooxygenase: Reut_A1976, Reut_B5047.
- Methanesulfonic acid => Sulfite. Methanesulfonic acid + NADH + H+ + Oxygen <=> Formaldehyde + NAD+ + Sulfite + H2O (R09513, EC 1.14.13.111). Catalysed by toluene monooxygenase system ferredoxin subunit: Reut_B5677; toluene monooxygenase electron transfer component: Reut_B5674.
- Methanesulfonic acid => Sulfite. Methanesulfonic acid + Reduced FMN + Oxygen <=> FMN + Sulfite + H2O + Formaldehyde (R10206, EC 1.14.14.34, 1.14.14.5). Catalysed by FMN reductase: Reut_A2705; alkanesulfonate monooxygenase: Reut_A1976, Reut_B5047.

Other genes on the map
- Reut_A1978: Thiosulphate-binding protein [K23163]
- Reut_A1970: Sulphate transport system permease protein 2:Sulfate ABC transporter, permease protein CysT [K02046]
- Reut_A1969: Sulphate transport system permease protein 2:Sulfate ABC transporter, permease protein CysW [K02047]
- Reut_A1968: Sulphate transport system permease protein 1 [K02045; EC 7.3.2.3]
- Reut_A1472: Taurine ABC transporter, periplasmic binding protein [K15551]
- Reut_A1470: Binding-protein-dependent transport systems inner membrane component [K15552]
- Reut_A1471: ABC transporter related protein [K10831; EC 7.6.2.7]
- Reut_A1977: ABC transporter, substrate-binding protein, aliphatic sulfonates [K15553]
- Reut_A2105: extracellular solute-binding protein, family 3 [K15553]
- Reut_B3484: Twin-arginine translocation pathway signal:ABC transporter, substrate-binding protein, aliphatic sulfonates [K15553]
- Reut_A1975: Binding-protein-dependent transport systems inner membrane component [K15554]
- Reut_A2103: Binding-protein-dependent transport systems inner membrane component [K15554]
- Reut_B4966: Binding-protein-dependent transport systems inner membrane component [K15554]
- Reut_A1974: ABC transporter related protein [K15555; EC 7.6.2.14]
- Reut_A2104: ABC transporter related protein [K15555; EC 7.6.2.14]

Modules complete in this genome
- Cysteine biosynthesis, serine => cysteine (M00021)
- Assimilatory sulfate reduction, sulfate => H2S (M00176)
- Sulfur oxidation, SOX system, thiosulfate => sulfate (M00595)
- Sulfide oxidation, sulfide => sulfur (M00985)
